Thiamine diphosphate biosynthesis in Aspergillus neoniger CBS 115656

Class: Cofactor biosynthesis. Proteins placed by automatic annotation (unreviewed entries).

Sub-pathway: thiamine diphosphate from thiamine
Step 1 of 1: thiamine diphosphokinase (EC 2.7.6.2). Genes: BO87DRAFT_138258 (A0A318YSU7)
  thiamine + ATP = thiamine diphosphate + AMP + H(+) [RHEA:11576]

Sub-pathway: thiamine phosphate from 4-amino-2-methyl-5-diphosphomethylpyrimidine and 4-methyl-5-(2-phosphoethyl)-thiazole
Step 1 of 1: thiamine phosphate synthase (EC 2.5.1.3); hydroxyethylthiazole kinase (EC 2.7.1.50). Genes: BO87DRAFT_417494 (A0A318YDG7)
  4-methyl-5-(2-phosphooxyethyl)-thiazole + 4-amino-2-methyl-5-(diphosphooxymethyl)pyrimidine + H(+) = thiamine phosphate + diphosphate [RHEA:22328]
  2-[(2R,5Z)-2-carboxy-4-methylthiazol-5(2H)-ylidene]ethyl phosphate + 4-amino-2-methyl-5-(diphosphooxymethyl)pyrimidine + 2 H(+) = thiamine phosphate + CO2 + diphosphate [RHEA:47844]
  2-(2-carboxy-4-methylthiazol-5-yl)ethyl phosphate + 4-amino-2-methyl-5-(diphosphooxymethyl)pyrimidine + 2 H(+) = thiamine phosphate + CO2 + diphosphate [RHEA:47848]
  5-(2-hydroxyethyl)-4-methylthiazole + ATP = 4-methyl-5-(2-phosphooxyethyl)-thiazole + ADP + H(+) [RHEA:24212]

Not placed at a step:
Member. Genes: BO87DRAFT_375268 (A0A318Z619)
  N(6)-(pyridoxal phosphate)-L-lysyl-[4-amino-5-hydroxymethyl-2-methylpyrimidine phosphate synthase] + L-histidyl-[4-amino-5-hydroxymethyl-2-methylpyrimidine phosphate synthase] + 2 Fe(3+) + 4 H2O = L-lysyl-[4-amino-5-hydroxymethyl-2-methylpyrimidine phosphate synthase] + (2S)-2-amino-5-hydroxy-4-oxopentanoyl-[4-amino-5-hydroxymethyl-2-methylpyrimidine phosphate synthase] + 4-amino-2-methyl-5-(phosphooxymethyl)pyrimidine + 3-oxopropanoate + 2 Fe(2+) + 2 H(+) [RHEA:65756]
